UDP-alpha-D-xylose biosynthesis in Ramlibacter rhizophilus

Class: Nucleotide-sugar biosynthesis. Proteins placed by automatic annotation (unreviewed entries).

Other members. Genes: EZ242_00870 (A0A4Z0C0L5)
